One subsystem of EMBL GEMs Bacillus badius SGD V 25, a genome-scale metabolic model of Bacillus badius SGD V 25: 16 reactions and 18 genes.
The model file names no subsystems; reactions are grouped by the subsystem or pathway that their identifiers have in BiGG, VMH, KEGG or MetaCyc, so a group may be only a fragment of its pathway.

- Ethanol + NADP+ ⇌ Acetaldehyde + H+ + NADPH in the cytosol. Alcohol dehydrogenase (ethanol, NADP) (EC 1.1.1.1, 1.1.1.184, 1.1.1.2), encoded by B1A98_RS03225.
- D-Glycerate 2-phosphate ⇌ H2O + Phosphoenolpyruvate in the cytosol. Enolase (EC 4.2.1.11), encoded by eno.
- ADP + H+ + Phosphoenolpyruvate → ATP + Pyruvate in the cytosol. Pyruvate kinase (EC 2.7.1.40), encoded by pyk or B1A98_RS06020.
- CoA + NAD+ + Pyruvate → Acetyl-CoA + CO2 + NADH in the cytosol. Pyruvate dehydrogenase (EC 2.3.1.12), encoded by (lpdA and B1A98_RS01185 and B1A98_RS01190) or (pdhA and lpdA and B1A98_RS01185 and B1A98_RS01190).
- NAD+ + Dihydrolipolprotein → H+ + NADH + Lipoylprotein in the cytosol. Glycine-cleavage complex (EC 1.8.1.4), encoded by lpdA.
- D-Glycerate 2-phosphate ⇌ 3-Phospho-D-glycerate in the cytosol. Phosphoglycerate mutase (EC 5.4.2.12), encoded by B1A98_RS15560 or B1A98_RS07035 or B1A98_RS14220.
- D-Fructose 6-phosphate ⇌ Dihydroxyacetone + Glyceraldehyde 3-phosphate in the cytosol. Fructose 6-phosphate aldolase (EC 4.1.2), no gene assigned.
- D-Fructose 1,6-bisphosphate ⇌ Dihydroxyacetone phosphate + Glyceraldehyde 3-phosphate in the cytosol. Fructose-bisphosphate aldolase (EC 4.1.2.13), encoded by B1A98_RS08670.
- Dihydroxyacetone phosphate ⇌ Glyceraldehyde 3-phosphate in the cytosol. Triose-phosphate isomerase (EC 5.3.1.1), encoded by tpiA.
- Glyceraldehyde 3-phosphate + NAD+ + Phosphate ⇌ 3-Phospho-D-glyceroyl phosphate + H+ + NADH in the cytosol. Glyceraldehyde-3-phosphate dehydrogenase (EC 1.2.1.59), encoded by gap.
- 3-Phospho-D-glyceroyl phosphate + H+ + NADPH → Glyceraldehyde 3-phosphate + NADP+ + Phosphate in the cytosol. Glyceraldehyde-3-phosphate dehydrogenase (NAD(P)+) (phosphorylating) (EC 1.2.1.59), encoded by B1A98_RS13865.
- D-Fructose 1,6-bisphosphate + H2O → D-Fructose 6-phosphate + Phosphate in the cytosol. Fructose-bisphosphatase (EC 3.1.3.11), encoded by glpX.
- ATP + D-Fructose 6-phosphate → ADP + D-Fructose 1,6-bisphosphate + H+ in the cytosol. Phosphofructokinase (EC 2.7.1.11), encoded by pfkA.
- Glycogen + Phosphate → D-Glucose 1-phosphate in the cytosol. Glycogen phosphorylase, no gene assigned.
- ATP + D-Glucose 1-phosphate + H+ → ADPglucose + Diphosphate in the cytosol. Glucose-1-phosphate adenylyltransferase (EC 2.7.7.27), no gene assigned.
- ADPglucose → ADP + Glycogen + H+ in the cytosol. Glycogen synthase (ADPGlc) (EC 2.4.1.21), encoded by bshA.

Subsystem: Glycolysis / Gluconeogenesis